Aromatic amino acid biosynthesis in Crassaminicella indica 143-21

Genome GCF_019203185.1 (Clostridia); 9 of 23 orthologous groups present.

- AroGA, 3-deoxy-D-arabino-heptulosonate 7-phosphate (DAHP) synthase (COG2876; EC 2.5.1.54): KVH43_RS05615 (WP_218283861.1, 258 aa)
  D-erythrose 4-phosphate + phosphoenolpyruvate + H2O = 7-phospho-2-dehydro-3-deoxy-D-arabino-heptonate + phosphate
- AroB, 3-dehydroquinate synthetase (COG0337; EC 4.2.3.4): KVH43_RS09515 (WP_218282306.1, 351 aa)
  7-phospho-2-dehydro-3-deoxy-D-arabino-heptonate = 3-dehydroquinate + phosphate
- AroQ, 3-dehydroquinate dehydratase (COG0757; EC 4.2.1.10): KVH43_RS09540 (WP_218282311.1, 149 aa)
  3-dehydroquinate = 3-dehydroshikimate + H2O
- AroE, Shikimate 5-dehydrogenase (COG0169; EC 1.1.1.25): KVH43_RS09530 (WP_255547853.1, 268 aa)
  shikimate + NADP(+) = 3-dehydroshikimate + NADPH + H(+)
- AroK, Shikimate kinase (COG0703; EC 2.7.1.71): KVH43_RS09535 (WP_218282310.1, 174 aa)
  shikimate + ATP = 3-phosphoshikimate + ADP + H(+)
- AroA, 5-enolpyruvylshikimate-3-phosphate synthase (COG0128; EC 2.5.1.19): KVH43_RS09520 (WP_218282307.1, 435 aa)
  3-phosphoshikimate + phosphoenolpyruvate = 5-O-(1-carboxyvinyl)-3-phosphoshikimate + phosphate
- AroC, Chorismate synthase (COG0082; EC 4.2.3.5): KVH43_RS09525 (WP_218282308.1, 366 aa)
  5-O-(1-carboxyvinyl)-3-phosphoshikimate = chorismate + phosphate
- TrpE, Anthranilate/para-aminobenzoate synthases component I (COG0147): KVH43_RS05645 (WP_218283867.1, 454 aa)
- PabA, Anthranilate/para-aminobenzoate synthase component II (glutamine amidotransferase) (COG0512): KVH43_RS05650 (WP_218283868.1, 197 aa)
Not found in this genome: AroG1 (COG0722), AroG2 (COG3200), AroD (COG0710), AroK2 (COG1685), PheA (COG1605), AroH (COG4401), PheA2 (COG0077), TyrA (COG0287), TrpD (COG0547), TrpF (COG0135), TrpC (COG0134), TrpA (COG0159), TrpB (COG0133), TrpB2 (COG1350)
